Pathway: Propanoate metabolism - Jeongeupia wiesaeckerbachi
KEGG pathway jwk00640
Organism: Jeongeupia wiesaeckerbachi (Prokaryotes > Bacteria > Betaproteobacteria > Jeongeupia)
The steps and any description are KEGG's general ones. This genome's genes are matched to them by orthology.
Only part of this genome's gene assignments is listed here.
Class: Metabolism > Carbohydrate metabolism

Reactions:
Oxaloacetate + Propanoyl-CoA <=> 2-Methylcitrate. 2-Methylcitrate + CoA <=> Propanoyl-CoA + Oxaloacetate + H2O (R00931, EC 2.3.3.5). Catalysed by 2-methylcitrate synthase: prpC (R0382_002704).
(Z)-But-2-ene-1,2,3-tricarboxylate <=> (2S,3R)-3-Hydroxybutane-1,2,3-tricarboxylate. (2S,3R)-3-Hydroxybutane-1,2,3-tricarboxylate <=> (Z)-But-2-ene-1,2,3-tricarboxylate + H2O (R04425, EC 4.2.1.99). Catalysed by aconitate hydratase 2 / 2-methylisocitrate dehydratase: acnB (R0382_002929); aconitate hydratase A / 2-methylisocitrate dehydratase: acnA (R0382_002926).
(2S,3R)-3-Hydroxybutane-1,2,3-tricarboxylate <=> Succinate. (2S,3R)-3-Hydroxybutane-1,2,3-tricarboxylate <=> Pyruvate + Succinate (R00409, EC 4.1.3.30). Catalysed by isocitrate/methylisocitrate lyase: aceA (R0382_001837).
Propanoyl-CoA <=> Propionyladenylate. Propionyladenylate + CoA <=> AMP + Propanoyl-CoA (R00926, EC 6.2.1.1). Catalysed by acetyl-CoA synthetase: acs (R0382_000286).
Propionyladenylate <=> Propanoate. ATP + Propanoate <=> Diphosphate + Propionyladenylate (R01354, EC 6.2.1.1). Catalysed by acetyl-CoA synthetase: acs.
Propanoyl phosphate <=> Propanoyl-CoA. Propanoyl-CoA + Orthophosphate <=> Propanoyl phosphate + CoA (R00921, EC 2.3.1.8). Catalysed by phosphate acetyltransferase: R0382_001015; phosphate acetyltransferase: pta (R0382_002528).
2-Oxobutanoate <=> Propanoyl-CoA. 2-Oxobutanoate + CoA <=> Propanoyl-CoA + Formate (R06987, EC 2.3.1.54). Catalysed by formate C-acetyltransferase: pflB (R0382_002803).
Propenoyl-CoA => Propanoyl-CoA. Propanoyl-CoA + NADP+ <=> Propenoyl-CoA + NADPH + H+ (R00919, EC 1.3.1.-). Catalysed by acrylyl-CoA reductase (NADPH): R0382_003424.
beta-Alanine <=> 3-Oxopropanoate. beta-Alanine + 2-Oxoglutarate <=> 3-Oxopropanoate + L-Glutamate (R00908, EC 2.6.1.19). Catalysed by 4-aminobutyrate aminotransferase: gabT (R0382_001315).
Acetyl-CoA => Malonyl-CoA. ATP + Acetyl-CoA + HCO3- <=> ADP + Orthophosphate + Malonyl-CoA (R00742, EC 6.4.1.2). Catalysed by acetyl-CoA carboxylase, biotin carboxylase subunit: accC (R0382_003560); acetyl-CoA carboxylase carboxyl transferase subunit beta: accD (R0382_002780); acetyl-CoA carboxylase biotin carboxyl carrier protein: accB (R0382_003559).
Succinate <=> Succinyl-CoA. ATP + Succinate + CoA <=> ADP + Orthophosphate + Succinyl-CoA (R00405, EC 6.2.1.5). Catalysed by succinyl-CoA synthetase alpha subunit: sucD (R0382_002718); succinyl-CoA synthetase beta subunit: sucC (R0382_002717).

Modules complete in this genome:
Methylcitrate cycle (M00982)
